Succinyl-CoA degradation in Coemansia reversa NRRL 1564

Class: Ketone metabolism. Proteins placed by automatic annotation (unreviewed entries).

Sub-pathway: acetoacetyl-CoA from succinyl-CoA
Step 1 of 1: 3-oxoacid CoA-transferase (EC 2.8.3.5). Genes: COEREDRAFT_79814 (A0A2G5BH71)
  a 3-oxo acid + succinyl-CoA = a 3-oxoacyl-CoA + succinate [RHEA:24564]
